A KEGG organism pathway
Organism: Vibrio gazogenes (Prokaryotes > Bacteria > other Gammaproteobacteria > Vibrio)
The steps and any description are KEGG's general ones. This genome's genes are matched to them by orthology.

Reactions:
  L-Methionine => S-Adenosyl-L-methionine. Orthophosphate + Diphosphate + S-Adenosyl-L-methionine <=> ATP + L-Methionine + H2O (R00177, EC 2.5.1.6). Catalysed by S-adenosylmethionine synthetase: BSQ33_06160.
  cis-beta-D-Glucosyl-2-hydroxycinnamate => cis-2-Hydroxycinnamate. cis-beta-D-Glucosyl-2-hydroxycinnamate + H2O <=> cis-2-Hydroxycinnamate + D-Glucose (R04998, EC 3.2.1.21). Catalysed by beta-glucosidase: BSQ33_18760; beta-glucosidase: BSQ33_16580.
  3-Dehydroshikimate => 3,5-Dehydroshikimate. 3-Dehydroshikimate + NADP+ <=> 3,5-Dehydroshikimate + NADPH + H+ (R12885, EC 1.1.1.25). Catalysed by shikimate dehydrogenase: BSQ33_09180.

This pathway is Biosynthesis of various plant secondary metabolites - Vibrio gazogenes.
KEGG pathway vga00999
Class: Metabolism > Biosynthesis of other secondary metabolites
